Protein homeostasis > protein quality control > Hsp60 chaperone system > chaperone (Hsp60)
Physcomitrium patens, MapMan bin assignment (PLAZA 5.0)

Identifier: 19.1.7.1
Parent bin: Protein homeostasis > protein quality control > Hsp60 chaperone system

Genes assigned to this bin (10):
LOC112273125, LOC112277020, LOC112277874, LOC112278348, LOC112281465, LOC112283596, LOC112285968, LOC112290817, LOC112293635, LOC112295959
